# D-Amino acid metabolism - Dolosigranulum pigrum
KEGG pathway dpm00470
Organism: Dolosigranulum pigrum (Prokaryotes > Bacteria > Bacilli > Dolosigranulum)
The steps and any description are KEGG's general ones. This genome's genes are matched to them by orthology.
Class: Metabolism > Metabolism of other amino acids

Reactions:
  L-Alanine <=> D-Alanine (R00401, EC 5.1.1.1). Catalysed by alanine racemase: alr (FNV33_05770).
  D-Alanine => D-Alanyl-D-alanine. ATP + 2 D-Alanine <=> ADP + Orthophosphate + D-Alanyl-D-alanine (R01150, EC 6.3.2.4). Catalysed by D-alanine-D-alanine ligase: FNV33_02325.
  L-Aspartate <=> D-Aspartate (R00491, EC 5.1.1.13). Catalysed by aspartate racemase: FNV33_00960.
  D-Glutamate => UDP-N-acetylmuramoyl-L-alanyl-D-glutamate. ATP + UDP-N-acetylmuramoyl-L-alanine + D-Glutamate <=> ADP + Orthophosphate + UDP-N-acetylmuramoyl-L-alanyl-D-glutamate (R02783, EC 6.3.2.9). Catalysed by UDP-N-acetylmuramoylalanine--D-glutamate ligase: FNV33_06360.
  L-Glutamate <=> D-Glutamate (R00260, EC 5.1.1.3). Catalysed by glutamate racemase: racE (FNV33_05935).
  D-Serine <=> Pyruvate. D-Serine <=> Pyruvate + Ammonia (R00221, EC 4.3.1.18). Catalysed by D-serine dehydratase: FNV33_03465, FNV33_07335.
  D-Proline => 5-Aminopentanoate. 5-Aminopentanoate <=> D-Proline (R02825, EC 1.21.4.1). Catalysed by D-proline reductase (dithiol) PrdB: FNV33_08285.

Compounds on the reference map, across all species:
Pyruvate; L-Glutamate; 2-Oxoglutarate; Oxaloacetate; Glycine; L-Alanine; L-Lysine; L-Aspartate; L-Arginine; L-Glutamine; L-Serine; L-Methionine; L-Ornithine; L-Phenylalanine; Acetaldehyde; L-Cysteine; D-Alanine; Putrescine; L-Histidine; L-Proline; Phenylpyruvate; L-Threonine; D-Glutamate; D-Aspartate; 5-Aminopentanoate; 2,5-Dioxopentanoate; D-Ornithine; N-Acetyl-L-glutamate; LL-2,6-Diaminoheptanedioate; meso-2,6-Diaminoheptanedioate; UDP-N-acetylmuramoyl-L-alanyl-D-glutamate; D-Lysine; D-Serine; D-Proline; D-Arginine; D-Cysteine; D-Glutamine; D-Threonine; D-Methionine; D-Alanyl-D-alanine; 5-Amino-2-oxopentanoic acid; Hydroxyproline; 4-Methylthio-2-oxobutanoic acid; Bacitracin; Cadaverine; D-Lombricine; 5-Oxo-D-proline; D-Phenylalanine; N-Phospho-D-lombricine; 6-Amino-2-oxohexanoate; 2-Amino-4-oxopentanoic acid; cis-4-Hydroxy-D-proline; 1-Pyrroline-2-carboxylate; 5-Guanidino-2-oxopentanoate; 5-D-Glutamyl-D-glutamyl-peptide; (2R,4S)-2,4-Diaminopentanoate; O-D-Alanyl-poly(ribitol phosphate); 1-Pyrroline-4-hydroxy-2-carboxylate; D-Alanyl-alanyl-poly(glycerolphosphate); (2R,5S)-2,5-Diaminohexanoate; N-Acetyl-D-phenylalanine; 2-Amino-5-oxohexanoate; Linatine; 2-Oxo-4-hydroxy-5-aminovalerate; Pyrrole-2-carboxylate; D-Histidine; Staphylopine; (2S)-2-Amino-4-{[(1R)-1-carboxy-2-(1H-imidazol-4-yl)ethyl]amino}butanoate; N-Acetyl-D-glutamate

Related pathways:
  Glycolysis / Gluconeogenesis; Citrate cycle (TCA cycle); Alanine, aspartate and glutamate metabolism; Glycine, serine and threonine metabolism; Cysteine and methionine metabolism; Lysine biosynthesis; Lysine degradation; Arginine and proline metabolism; Histidine metabolism; Peptidoglycan biosynthesis; Pyruvate metabolism
